Organism: Sphingobium indicum UT26S. Proteins placed by automatic annotation (unreviewed entries).

Sub-pathway: cob(II)yrinate a,c-diamide from sirohydrochlorin (anaerobic route)
Step 10 of 10: cobyrinate a,c-diamide synthase (glutamine-hydrolyzing) (EC 6.3.5.11). Genes: cobB (SJA_C2-03180, D4Z862)
  cob(II)yrinate + 2 L-glutamine + 2 ATP + 2 H2O = cob(II)yrinate a,c diamide + 2 L-glutamate + 2 ADP + 2 phosphate + 2 H(+) [RHEA:26289]

Sub-pathway: adenosylcobalamin from cob(II)yrinate a,c-diamide
Step 2 of 7: corrinoid adenosyltransferase (EC 2.5.1.17). Genes: SJA_C1-07930 (D4YZ45), cobO (SJA_C2-03080, D4Z852)
  2 cob(II)alamin + reduced [electron-transfer flavoprotein] + 2 ATP = 2 adenosylcob(III)alamin + 2 triphosphate + oxidized [electron-transfer flavoprotein] + 3 H(+) [RHEA:28671]
  2 cob(II)yrinate a,c diamide + reduced [electron-transfer flavoprotein] + 2 ATP = 2 adenosylcob(III)yrinate a,c-diamide + 2 triphosphate + oxidized [electron-transfer flavoprotein] + 3 H(+) [RHEA:11528]
Step 5 of 7: adenosylcobinamide-phosphate guanylyltransferase (EC 2.7.7.62); adenosylcobinamide kinase (EC 2.7.1.156). Genes: cobU (SJA_C2-03290, D4Z873)
  adenosylcob(III)inamide phosphate + GTP + H(+) = adenosylcob(III)inamide-GDP + diphosphate [RHEA:22712]
  adenosylcob(III)inamide + ATP = adenosylcob(III)inamide phosphate + ADP + H(+) [RHEA:15769]
  adenosylcob(III)inamide + GTP = adenosylcob(III)inamide phosphate + GDP + H(+) [RHEA:15765]
Step 7 of 7: adenosylcobinamide-GDP ribazoletransferase (EC 2.7.8.26). Genes: cobS (SJA_C2-03320, D4Z876)
  alpha-ribazole + adenosylcob(III)inamide-GDP = adenosylcob(III)alamin + GMP + H(+) [RHEA:16049]
  alpha-ribazole 5'-phosphate + adenosylcob(III)inamide-GDP = adenosylcob(III)alamin 5'-phosphate + GMP + H(+) [RHEA:23560]

Not placed at a step:
Other members. Genes: cobQ (SJA_C1-17640, D4Z1W6), cobH (SJA_C2-03110, D4Z855), cobI (SJA_C2-03120, D4Z856), cobJ (SJA_C2-03130, D4Z857), cobK (SJA_C2-03140, D4Z858), cobL (SJA_C2-03150, D4Z859), cobM (SJA_C2-03170, D4Z861), cobD (SJA_C2-03300, D4Z874)

Pathway: adenosylcobalamin biosynthesis (cofactor biosynthesis) in Sphingobium indicum UT26S.
